Pyruvate fermentation to lactate in Mandrillus leucophaeus

Class: Fermentation. Proteins placed by automatic annotation (unreviewed entries).

Sub-pathway: (S)-lactate from pyruvate
Step 1 of 1: L-lactate dehydrogenase (EC 1.1.1.27). Genes: ENSMLEG00000003147.1 (A0A2K5XC61), ENSMLEG00000003699.1 (A0A2K5XCD5), ENSMLEG00000026385.1 (A0A2K5XSK5), ENSMLEG00000028242.1 (A0A2K5XXY5), ENSMLEG00000037371.1 (A0A2K5ZEY0), ENSMLEG00000037534.1 (A0A2K5ZFR1), ENSMLEG00000041617.1 (A0A2K6A4E0), ENSMLEG00000041786.1 (A0A2K6A5E8)
  (S)-lactate + NAD(+) = pyruvate + NADH + H(+) [RHEA:23444]

Not placed at a step:
Other members. Genes: ENSMLEG00000006428.1 (A0A2K5XEG0)
